# Ascorbate and aldarate metabolism - Aeromicrobium chenweiae
KEGG pathway aez00053
Organism: Aeromicrobium chenweiae (Prokaryotes > Bacteria > Actinomycetota > Aeromicrobium)
Genes are placed on KEGG's reference pathway by orthology. The organism may not use every step.
Class: Metabolism > Carbohydrate metabolism

## Reactions
UDP-glucose => UDP-glucuronate. UDP-glucose + H2O + 2 NAD+ <=> UDP-glucuronate + 2 NADH + 2 H+ (R00286, EC 1.1.1.22). Catalysed by UDPglucose 6-dehydrogenase: C3E78_00515.
L-Ribulose 5-phosphate <=> D-Xylulose 5-phosphate (R05850, EC 5.1.3.4). Catalysed by L-ribulose-5-phosphate 4-epimerase: C3E78_16395.
D-Glucuronolactone <=> D-Glucarate. D-Glucuronolactone + NAD+ + 2 H2O <=> D-Glucarate + NADH + H+ (R02957, EC 1.2.1.3). Catalysed by aldehyde dehydrogenase (NAD+): C3E78_02860.
2,5-Dioxopentanoate <=> 2-Oxoglutarate. 2,5-Dioxopentanoate + NADP+ + H2O <=> 2-Oxoglutarate + NADPH + H+ (R00264, EC 1.2.1.3). Catalysed by aldehyde dehydrogenase (NAD+): C3E78_02860.
D-Galacturonate => D-Galactaro-1,5-lactone. D-Galacturonate + NAD+ <=> D-Galactaro-1,5-lactone + NADH + H+ (R10841, EC 1.1.1.203). Catalysed by uronate dehydrogenase: C3E78_13990.
